Protein biosynthesis > translation elongation > diphthamide-modification of eEF2
Chondrus crispus, MapMan bin assignment (Mercator4 X4, Ensembl Plants 39)

Identifier: 17.4.4
Parent bin: Protein biosynthesis > translation elongation
Child terms with annotated genes: Protein biosynthesis > translation elongation > diphthamide-modification of eEF2 > DPH1 diphthamide synthesis protein (1); Protein biosynthesis > translation elongation > diphthamide-modification of eEF2 > DPH5 diphthine methyl ester synthase (1); Protein biosynthesis > translation elongation > diphthamide-modification of eEF2 > DPH6 diphthamide synthetase (1); Protein biosynthesis > translation elongation > diphthamide-modification of eEF2 > DPH7 diphthine amidation accessory protein (1)

Protein biosynthesis > translation elongation > diphthamide-modification of eEF2 > DPH1 diphthamide synthesis protein (1):
- CHC_T00008649001 (Diphthamide biosynthesis protein 1)

Protein biosynthesis > translation elongation > diphthamide-modification of eEF2 > DPH5 diphthine methyl ester synthase (1):
CHC_T00008650001

Protein biosynthesis > translation elongation > diphthamide-modification of eEF2 > DPH6 diphthamide synthetase (1):
- CHC_T00005667001 (hypothetical protein)

Protein biosynthesis > translation elongation > diphthamide-modification of eEF2 > DPH7 diphthine amidation accessory protein (1):
CHC_T00004730001
